TRNA-queuosine biosynthesis in Tropicimonas isoalkanivorans

Class: tRNA modification. Proteins placed by automatic annotation (unreviewed entries).

Member: tRNA-guanosine(34) preQ1 transglycosylase (EC 2.4.2.29). Genes: tgt (SAMN04488094_102330, A0A1I1G471)
  7-aminomethyl-7-carbaguanine + guanosine(34) in tRNA = 7-aminomethyl-7-carbaguanosine(34) in tRNA + guanine [RHEA:24104]
Member: S-adenosylmethionine:tRNA ribosyltransferase-isomerase (EC 2.4.99.17). Genes: queA (SAMN04488094_101603, A0A1I1E7X5)
  7-aminomethyl-7-carbaguanosine(34) in tRNA + S-adenosyl-L-methionine = epoxyqueuosine(34) in tRNA + adenine + L-methionine + 2 H(+) [RHEA:32155]
